Clusters of the STRING functional association network
Organism: Aeromonas hydrophila subsp. hydrophila ATCC 7966

Mixed, incl. Oligopeptidase F, and Membrane transport protein: AHA_RS06390, AHA_RS09025, AHA_RS10915, AHA_RS10920, AHA_RS10925, AHA_RS12255, AHA_RS12260, AHA_RS12275, AHA_RS13075, AHA_RS13080, AHA_RS13085, AHA_RS13090, AHA_RS16025, proX, proW, proV, AHA_RS18445, AHA_RS19310, treR, AHA_RS19330
Mixed, incl. Mtb iron assimilation by chelation, and CBS domain: AHA_RS09025, AHA_RS12255, AHA_RS12260, proX, proW, proV, AHA_RS18445
Mixed, incl. Sodium/sulphate symporter, conserved site, and Membrane transport protein: AHA_RS06390, AHA_RS12275, AHA_RS16025, AHA_RS19310, treR, AHA_RS19330
Mixed, incl. Cellular response to pH, and UPF0234-like, C-terminal: AHA_RS02675, AHA_RS02680, AHA_RS05690, AHA_RS05700, AHA_RS06570, AHA_RS12360, AHA_RS13180
Mixed, incl. Multi antimicrobial extrusion protein, and Major facilitator superfamily: AHA_0185, dinF, AHA_RS01055, AHA_RS02050, AHA_RS02070, AHA_RS02075, AHA_RS02080, AHA_RS02085, AHA_RS02405, AHA_RS02410, AHA_RS02415, AHA_RS03550, AHA_RS03555, AHA_RS03560, AHA_RS03565, AHA_RS05255, smrA, AHA_RS05265, AHA_RS05270, AHA_RS06025, AHA_RS06425, AHA_RS08710, AHA_RS08715, AHA_RS09950, AHA_RS10710, AHA_RS13610, AHA_RS13615, AHA_RS14875, AHA_RS18795, AHA_RS18800, AHA_RS18805
Mixed, incl. Multi antimicrobial extrusion protein, and MSF-type transporter YcaD-like: AHA_0185, dinF, AHA_RS01055, AHA_RS03550, AHA_RS03555, AHA_RS03560, AHA_RS03565, AHA_RS06025, AHA_RS06425, AHA_RS08710, AHA_RS08715, AHA_RS10710, AHA_RS13610, AHA_RS13615, AHA_RS18795, AHA_RS18800, AHA_RS18805
Mixed, incl. MSF-type transporter YcaD-like, and MarR-type HTH domain: AHA_RS08710, AHA_RS08715, AHA_RS18795, AHA_RS18800, AHA_RS18805
Multi antimicrobial extrusion protein: AHA_0185, dinF, AHA_RS01055, AHA_RS06025, AHA_RS06425, AHA_RS10710
Mixed, incl. Major Facilitator Superfamily, and Diphthamide synthase: AHA_RS02050, AHA_RS02070, AHA_RS02075, AHA_RS02080, AHA_RS02085, AHA_RS02405, AHA_RS02410, AHA_RS02415, AHA_RS09950, AHA_RS14875
Cyclic nucleotide-monophosphate binding domain, and Major Facilitator Superfamily: AHA_RS02405, AHA_RS02410, AHA_RS02415, AHA_RS09950, AHA_RS14875
Mixed, incl. Diphthamide synthase, and MarC family integral membrane protein: AHA_RS02050, AHA_RS02070, AHA_RS02075, AHA_RS02080, AHA_RS02085
Mixed, incl. Primosome complex, and Chromosomal replication control, initiator DnaA-like: dnaA-1, recF, dnaG, dnaB, AHA_1013, AHA_1014, AHA_RS05415, AHA_RS09415, AHA_RS11195, ybcJ, recR, dnaA-2, AHA_RS17705, AHA_RS21560, AHA_RS21565
Mixed, incl. Symporter activity, and Histidine kinase: AHA_RS00315, AHA_RS00320, AHA_RS00325, AHA_RS00330, AHA_RS01780, AHA_RS01790, brnQ-1, AHA_RS02265, AHA_RS02935, AHA_RS03120, AHA_RS03125, AHA_RS03130, AHA_RS03725, AHA_RS04690, AHA_RS06035, AHA_RS06380, agcS-1, AHA_RS08130, AHA_RS08135, AHA_RS08140, AHA_RS08145, AHA_RS08150, AHA_RS08155, AHA_RS08160, AHA_RS09170, AHA_RS10490, AHA_RS10645, AHA_RS10835, AHA_RS12305, AHA_RS12310, sstT, AHA_RS13165, AHA_RS13230, btsR, AHA_RS13240, AHA_RS13360, AHA_RS13605, AHA_2913, AHA_RS14730, AHA_RS15195, AHA_RS15200, agcS-2, dctA, lytS, AHA_RS16650, AHA_RS16935, panF, gltS, AHA_RS18180, brnQ-2, brnQ-3, AHA_RS20585, AHA_RS20590
Mixed, incl. Symporter activity, and Histidine kinase: AHA_RS00315, AHA_RS00320, AHA_RS00325, AHA_RS00330, AHA_RS01780, AHA_RS01790, AHA_RS02265, AHA_RS02935, AHA_RS03120, AHA_RS03125, AHA_RS03130, AHA_RS06035, AHA_RS08130, AHA_RS08135, AHA_RS08140, AHA_RS08145, AHA_RS08150, AHA_RS08155, AHA_RS08160, AHA_RS10490, AHA_RS10645, AHA_RS10835, AHA_RS12305, AHA_RS12310, sstT, AHA_RS13165, AHA_RS13230, btsR, AHA_RS13240, agcS-2, dctA, lytS, AHA_RS16650, gltS, AHA_RS20585, AHA_RS20590
Mixed, incl. Amino acid/polyamine transporter 2, and Histidine kinase: AHA_RS00315, AHA_RS00320, AHA_RS00325, AHA_RS00330, AHA_RS02265, AHA_RS02935, AHA_RS03120, AHA_RS03125, AHA_RS03130, AHA_RS06035, AHA_RS08130, AHA_RS08135, AHA_RS08140, AHA_RS08145, AHA_RS08150, AHA_RS08155, AHA_RS08160, AHA_RS10645, AHA_RS12305, AHA_RS12310, AHA_RS13230, btsR, AHA_RS13240, agcS-2, lytS, AHA_RS16650, gltS
Mixed, incl. Amino acid/polyamine transporter 2, and Histidine kinase: AHA_RS00315, AHA_RS00320, AHA_RS00325, AHA_RS00330, AHA_RS02265, AHA_RS02935, AHA_RS06035, AHA_RS12305, AHA_RS12310, AHA_RS13230, btsR, AHA_RS13240, agcS-2, lytS, AHA_RS16650
Mixed, incl. Histidine kinase, and LytTR DNA-binding domain: AHA_RS00320, AHA_RS00325, AHA_RS00330, AHA_RS02265, AHA_RS06035, AHA_RS13230, btsR, AHA_RS13240, lytS, AHA_RS16650
Transcriptional regulatory protein LytR-like, and Histidine kinase: AHA_RS00320, AHA_RS00325, AHA_RS00330, lytS, btsR, AHA_RS16650
Mixed, incl. Chromosomal replication control, initiator DnaA-like, and ParB/Sulfiredoxin superfamily: dnaA-1, recF, AHA_RS09415, ybcJ, dnaA-2, AHA_RS21560, AHA_RS21565
Mostly uncharacterized, incl. YheO-like, and RidA family: AHA_RS03120, AHA_RS03125, AHA_RS03130, AHA_RS08130, AHA_RS08135, AHA_RS08140, AHA_RS08145, AHA_RS08150, AHA_RS08155, AHA_RS08160, AHA_RS10645, gltS
Mixed, incl. YheO-like, and RidA family: AHA_RS08135, AHA_RS08140, AHA_RS08145, AHA_RS08150, AHA_RS08155
Mixed, incl. Ribonucleoside-triphosphate reductase activity, and L-amino acid transport: AHA_RS03120, AHA_RS03125, AHA_RS03130, AHA_RS10645, gltS
Sodium:dicarboxylate symporter, and Cysteine catabolic process: AHA_RS10490, AHA_RS10835, sstT, AHA_RS13165, dctA, AHA_RS20585, AHA_RS20590
Mixed, incl. Branched-chain amino acid transport protein, and Na+/H+ antiporter, NhaC-like, C-terminal: brnQ-1, AHA_RS03725, AHA_RS04690, AHA_RS06380, agcS-1, AHA_RS09170, AHA_RS13360, AHA_RS13605, AHA_2913, AHA_RS14730, AHA_RS15195, AHA_RS15200, AHA_RS16935, panF, AHA_RS18180, brnQ-2, brnQ-3
Na+/H+ antiporter, NhaC-like, C-terminal, and Sodium:solute symporter family: AHA_RS04690, AHA_RS09170, AHA_RS13360, AHA_RS16935, panF
Branched-chain amino acid transport protein, and Amino acid permease: brnQ-1, AHA_RS13605, AHA_RS15200, brnQ-2, brnQ-3
Mixed, incl. Sulfur relay system, and RutC-like superfamily: AHA_RS00665, tusA, AHA_RS00675, mipA, AHA_RS08425, AHA_RS08430, bepA, AHA_2159, AHA_RS10945, ygeW, dpaL, AHA_RS10960, hydA, AHA_RS10975, yqeB, yqeC, mocA, ssnA, ygfM, AHA_RS11010, AHA_RS17885, AHA_RS17890, AHA_RS17900, AHA_RS17905, AHA_RS17910, AHA_RS17915, AHA_RS17925, AHA_RS19395, AHA_RS19400, tusB, tusC, tusD, AHA_RS20335, AHA_RS20340
Mostly uncharacterized, incl. Amidohydrolase family, and Purine nucleobase metabolic process: AHA_2159, AHA_RS10945, ygeW, dpaL, AHA_RS10960, hydA, AHA_RS10975, yqeB, yqeC, mocA, ssnA, ygfM, AHA_RS11010, AHA_RS17885, AHA_RS17890, AHA_RS17900, AHA_RS17905, AHA_RS17910, AHA_RS17915, AHA_RS17925, AHA_RS19395, AHA_RS19400
Mixed, incl. Amidohydrolase family, and Purine nucleobase metabolic process: ygeW, dpaL, AHA_RS10960, hydA, AHA_RS10975, yqeB, yqeC, mocA, ssnA, ygfM, AHA_RS11010
Mixed, incl. Purine nucleobase metabolic process, and Regulation of growth: yqeB, yqeC, mocA, ssnA, ygfM, AHA_RS11010
Mixed, incl. ATPase, BadF/BadG/BcrA/BcrD type, and ABC-2 type transporter: AHA_RS17885, AHA_RS17890, AHA_RS17900, AHA_RS17905, AHA_RS17910, AHA_RS17915, AHA_RS17925
Mixed, incl. tRNA wobble position uridine thiolation, and DsrE/DsrF-like family: AHA_RS00665, tusA, AHA_RS00675, mipA, AHA_RS08425, AHA_RS08430, bepA, tusB, tusC, tusD, AHA_RS20335, AHA_RS20340
TusA-like domain, and AI-2E family transporter: tusA, mipA, AHA_RS08425, AHA_RS08430, bepA
DsrEFH-like, and YheO-like: tusB, tusC, tusD, AHA_RS20335, AHA_RS20340
Mixed, incl. Bacterial microcompartment, and Iron-type alcohol dehydrogenase-like: AHA_RS00110, fghA, AHA_RS01065, exaC, AHA_RS06665, AHA_RS06670, AHA_RS06675, AHA_RS22025, cutD, cutC-2, AHA_RS06700, AHA_RS06705, eutE, AHA_RS06715, AHA_RS06720, AHA_RS06725, yiaY, AHA_RS07580, AHA_RS07585, AHA_RS07590, AHA_RS07595, AHA_RS07600, AHA_RS08495, pflA, AHA_RS08505, aheR, grcA
Mixed, incl. Bacterial microcompartment, and Naphthalene degradation: fghA, AHA_RS01065, exaC, AHA_RS06665, AHA_RS06670, AHA_RS06675, AHA_RS22025, cutD, cutC-2, AHA_RS06700, AHA_RS06705, eutE, AHA_RS06715, AHA_RS06720, AHA_RS06725, yiaY, AHA_RS08495, pflA, AHA_RS08505, grcA
Mixed, incl. Bacterial microcompartment, and Spermidine transport: AHA_RS06665, AHA_RS06670, AHA_RS06675, AHA_RS22025, cutD, cutC-2, AHA_RS06700, AHA_RS06705, eutE, AHA_RS06715, AHA_RS06720, AHA_RS06725
Mixed, incl. Spermidine transport, and Pyruvate formate lyase-like: AHA_RS06665, AHA_RS06670, AHA_RS06675, AHA_RS22025, cutD, cutC-2
Primosome complex: dnaG, dnaB, AHA_1013, AHA_1014, AHA_RS17705
Bacterial microcompartments protein, conserved site, and Primary amino compound metabolic process: AHA_RS06700, AHA_RS06705, eutE, AHA_RS06715, AHA_RS06720, AHA_RS06725
